Ubiquinone biosynthesis in Xenopus laevis

Class: Cofactor biosynthesis. Proteins placed by automatic annotation (unreviewed entries).

Member: 3-demethylubiquinol 3-O-methyltransferase (EC 2.1.1.64); polyprenyldihydroxybenzoate methyltransferase (EC 2.1.1.114). Genes: coq3.L (A0A1L8G9B8)
  a 3-demethylubiquinol + S-adenosyl-L-methionine = a ubiquinol + S-adenosyl-L-homocysteine + H(+) [RHEA:44380]
  a 3-demethylubiquinone + S-adenosyl-L-methionine = a ubiquinone + S-adenosyl-L-homocysteine [RHEA:81215]
  a 3,4-dihydroxy-5-(all-trans-polyprenyl)benzoate + S-adenosyl-L-methionine = a 4-hydroxy-3-methoxy-5-(all-trans-polyprenyl)benzoate + S-adenosyl-L-homocysteine + H(+) [RHEA:44452]
Member: 4-hydroxybenzoate polyprenyltransferase (EC 2.5.1.39). Genes: ubiad1.S (A0A8J0TH88)
  all-trans-decaprenyl diphosphate + 4-hydroxybenzoate = 4-hydroxy-3-(all-trans-decaprenyl)benzoate + diphosphate [RHEA:44564]
  menadiol + (2E,6E,10E)-geranylgeranyl diphosphate = menaquinol-4 + diphosphate [RHEA:74083]
Member: 3-demethoxyubiquinol 3-hydroxylase (EC 1.14.99.60). Genes: coq7.L (Q640V8)
  a 5-methoxy-2-methyl-3-(all-trans-polyprenyl)benzene-1,4-diol + AH2 + O2 = a 3-demethylubiquinol + A + H2O [RHEA:50908]
Member: 2-methoxy-6-polyprenylphenol 4-hydroxylase (EC 1.14.15.46); 4-hydroxy-3-polyprenylbenzoate 5-hydroxylase (EC 1.14.15.45). Genes: coq6.L (Q4QQX3)
  a 2-methoxy-6-(all-trans-polyprenyl)phenol + 2 reduced [2Fe-2S]-[ferredoxin] + O2 + 2 H(+) = a 2-methoxy-6-(all-trans-polyprenyl)benzene-1,4-diol + 2 oxidized [2Fe-2S]-[ferredoxin] + H2O [RHEA:81183]
  a 4-hydroxy-3-(all-trans-polyprenyl)benzoate + 2 reduced [2Fe-2S]-[ferredoxin] + O2 + 2 H(+) = a 3,4-dihydroxy-5-(all-trans-polyprenyl)benzoate + 2 oxidized [2Fe-2S]-[ferredoxin] + H2O [RHEA:81195]
Member: 4-hydroxy-3-polyprenylbenzoate 5-hydroxylase (EC 1.14.15.45); 2-methoxy-6-polyprenylphenol 4-hydroxylase (EC 1.14.15.46). Genes: coq6.S (A0A1L8F0Q6)
  a 4-hydroxy-3-(all-trans-polyprenyl)benzoate + 2 reduced [2Fe-2S]-[ferredoxin] + O2 + 2 H(+) = a 3,4-dihydroxy-5-(all-trans-polyprenyl)benzoate + 2 oxidized [2Fe-2S]-[ferredoxin] + H2O [RHEA:81195]
  a 2-methoxy-6-(all-trans-polyprenyl)phenol + 2 reduced [2Fe-2S]-[ferredoxin] + O2 + 2 H(+) = a 2-methoxy-6-(all-trans-polyprenyl)benzene-1,4-diol + 2 oxidized [2Fe-2S]-[ferredoxin] + H2O [RHEA:81183]
Other members. Genes: coq8a.L (A1A5J2), coq8a.S (A2RV68), LOC495397 (Q5U517), coq7.L (A0A8J0Q128), coq6.L (A0A8J0Q3F6), coq9.S (A0A8J0V036)
